# Secondary metabolism > betaines > glycinebetaine biosynthesis > choline monooxygenase

Organism: Triticum dicoccoides
Source: MapMan bin assignment (PLAZA 5.0)

Genes assigned to this bin (2):
- TRIDC7AG059040
- TRIDC7BG051890

Identifier: 9.3.1.1
Parent bin: Secondary metabolism > betaines > glycinebetaine biosynthesis
